CDP-diacylglycerol biosynthesis I

Organism: Physcomitrella patens
Source: MossCyc enzyme list, placed on PMN pathways by enzyme name (computationally predicted pathway/genome database)

Reaction steps:
1. glycerone phosphate + NAD(P)H + H+ => sn-glycerol 3-phosphate + NAD(P)+ (EC 1.1.1.94; GLYC3PDEHYDROGBIOSYN-RXN)
   no enzyme is linked to this step in the database
2. an acyl-CoA + sn-glycerol 3-phosphate => a 2-lysophosphatidate + coenzyme A (EC 2.3.1.15; RXN-1381)
   enzyme: acyl-CoA:sn-glycerol-3-phosphate 1-O-acyltransferase, encoded by Pp3c20_9340, Pp3c6_29290, Pp3c11_26030, Pp3c6_29200, Pp3c5_1510, Pp3c2_18040, Pp3c14_5980, Pp3c8_21680, Pp3c7_7840, Pp3c7_2970
3. an acyl-CoA + a 2-lysophosphatidate => a phosphatidate + coenzyme A (EC 2.3.1.51; RXN-1623)
   enzyme: acyl-CoA:1-acyl-sn-glycerol-3-phosphate 2-O-acyltransferase, encoded by Pp3c5_2710, Pp3c6_18010, Pp3c11_16130, Pp3c2_20500, Pp3c4_12860, Pp3c1_15860, Pp3c4_31530, Pp3c9_570
4. CTP + a phosphatidate + H+ => a CDP-diacylglycerol + diphosphate (EC 2.7.7.41; CDPDIGLYSYN-RXN)
   enzyme: CTP:phosphatidate cytidyltransferase, encoded by Pp3c5_19250, Pp3c16_10390, Pp3c7_4190, Pp3c6_11200

Genes (22): Pp3c20_9340, Pp3c6_29290, Pp3c11_26030, Pp3c6_29200, Pp3c5_1510, Pp3c2_18040, Pp3c14_5980, Pp3c8_21680, Pp3c7_7840, Pp3c7_2970, Pp3c5_2710, Pp3c6_18010, Pp3c11_16130, Pp3c2_20500, Pp3c4_12860, Pp3c1_15860, Pp3c4_31530, Pp3c9_570, Pp3c5_19250, Pp3c16_10390, Pp3c7_4190, Pp3c6_11200

Identifier: PWY-5667
Synonyms: CDP-diacylglycerol biosynthesis
Pathway class: CDP-diacylglycerol Biosynthesis
Part of: phosphatidylglycerol biosynthesis II (non-plastidic)
Linked pathways: glycerone phosphate -> glycolysis I (from glucose 6-phosphate); a CDP-diacylglycerol -> cardiolipin biosynthesis I -> phosphatidylserine and phosphatidylethanolamine biosynthesis I
Evidence in the reference record: experimental

Summary (from the reference record of this pathway):
Phospholipids are important membrane components. Most of the phospholipids belong to the category of phosphoglycerides. The simplest phosphoglycerides, which are known as phosphatidates, are composed of a glycerol molecule attached to two fatty acids and one phosphate group. The carboxyl group of each fatty acid is esterified to the hydroxyl groups on carbon-1 and carbon-2 of the glycerol molecule, while the phosphate group is attached to carbon-3 by an ester link. Phosphatidates are precursors for many phosphoglycerides found in animals, plants and yeast, including a phosphatidylinositol, a phosphatidylserine, a phosphatidylethanolamine, and a cardiolipin. As part of the synthesis of these phosphoglycerides, either the phosphatidate or the modifying compound need to be activated by CTP. In some cases, the modifying compound is activated, as in the case of choline and ethanolamine, which form CDP-choline and CDP-ethanolamine, respectively. However, in the case of other compounds, such as L-serine and myo-inositol, the phosphatidate is activated first, forming a CDP-diacylglycerol, which then reacts with the modifying compound to form the phosphoglyceride. In plants, this pathway is found in the cytosol. A variant pathway, CDP-diacylglycerol biosynthesis II operates in the plastid and provides the primary source of phosphatidyl glycerol in the plastids. More information can be found in superpathway of phospholipid biosynthesis II (plants).
